Myo-inositol degradation into D-glucuronate in Ascochyta rabiei

Class: Polyol metabolism. Proteins placed by automatic annotation (unreviewed entries).

Sub-pathway: D-glucuronate from myo-inositol
Step 1 of 1: inositol oxygenase (EC 1.13.99.1). Genes: ST47_g7962 (A0A162ZZ10)
  myo-inositol + O2 = D-glucuronate + H2O + H(+) [RHEA:23696]
